Ubiquinone biosynthesis in Salinimonas iocasae

Class: Cofactor biosynthesis. Proteins placed by automatic annotation (unreviewed entries).

Member: chorismate lyase (EC 4.1.3.40). Genes: ubiC (FBQ74_00350, A0A5B7YBM4)
  chorismate = 4-hydroxybenzoate + pyruvate [RHEA:16505]
Member: 4-hydroxybenzoate polyprenyltransferase (EC 2.5.1.39). Genes: ubiA (FBQ74_00355, A0A5B7Y9B8)
  all-trans-octaprenyl diphosphate + 4-hydroxybenzoate = 4-hydroxy-3-(all-trans-octaprenyl)benzoate + diphosphate [RHEA:27782]
Member: 2-methoxy-6-polyprenyl-1,4-benzoquinol methylase (EC 2.1.1.201); demethylmenaquinone methyltransferase (EC 2.1.1.163). Genes: ubiE (FBQ74_02210, A0A5B7YHZ0)
  a 2-methoxy-6-(all-trans-polyprenyl)benzene-1,4-diol + S-adenosyl-L-methionine = a 5-methoxy-2-methyl-3-(all-trans-polyprenyl)benzene-1,4-diol + S-adenosyl-L-homocysteine + H(+) [RHEA:28286]
  a 2-demethylmenaquinol + S-adenosyl-L-methionine = a menaquinol + S-adenosyl-L-homocysteine + H(+) [RHEA:42640]
Member: 4-hydroxy-3-polyprenylbenzoate decarboxylase (EC 4.1.1.98). Genes: ubiD (FBQ74_02310, A0A5B7Y9R6)
  a 4-hydroxy-3-(all-trans-polyprenyl)benzoate + H(+) = a 2-(all-trans-polyprenyl)phenol + CO2 [RHEA:41680]
Member: 3-demethylubiquinol 3-O-methyltransferase (EC 2.1.1.64); 2-polyprenyl-6-hydroxyphenol methylase (EC 2.1.1.222). Genes: ubiG (FBQ74_01715, A0A5B7Y9Z5), ubiG (FBQ74_07825, A0A5B7YG30)
  a 3-demethylubiquinol + S-adenosyl-L-methionine = a ubiquinol + S-adenosyl-L-homocysteine + H(+) [RHEA:44380]
  a 3-(all-trans-polyprenyl)benzene-1,2-diol + S-adenosyl-L-methionine = a 2-methoxy-6-(all-trans-polyprenyl)phenol + S-adenosyl-L-homocysteine + H(+) [RHEA:31411]
Other members. Genes: ubiK (FBQ74_00360, A0A5B7Y8Q1), ubiJ (FBQ74_02215, A0A5B7Y9P7), ubiH (FBQ74_04625, A0A5B7YAI9), ubiB (FBQ74_02220, A0A5B7YAL6), FBQ74_04630 (A0A5B7YBB7), ubiF (FBQ74_10805, A0A5B7YHJ0)
